Urate degradation in Klenkia marina

Class: Purine metabolism. Proteins placed by automatic annotation (unreviewed entries).

Sub-pathway: (S)-allantoin from urate
Step 1 of 3: factor independent urate hydroxylase (EC 1.7.3.3). Genes: SAMN03159343_3715 (A0A1G4YXI5)
  urate + O2 + H2O = 5-hydroxyisourate + H2O2 [RHEA:21368]
